Retinol metabolism - Indicator indicator (greater honeyguide)
KEGG pathway iin00830
Organism: Indicator indicator (greater honeyguide) (Eukaryotes > Animals > Birds > other Telluraves)
Genes are placed on KEGG's reference pathway by orthology. The organism may not use every step.
Only part of this genome's gene assignments is listed here.
Class: Metabolism > Metabolism of cofactors and vitamins

Reactions:
  beta-Carotene => Retinal. beta-Carotene + Oxygen <=> 2 Retinal (R00032, EC 1.13.11.63). Catalysed by beta-carotene 15,15'-dioxygenase: BCO1 (128973490).
  Retinal => Retinoate. Retinal + NAD+ + H2O <=> Retinoate + NADH + H+ (R02123, EC 1.2.1.36). Catalysed by retinal dehydrogenase: ALDH1A3 (128972014), ALDH1A2 (128972098), ALDH1A1 (128979841).
  Retinoate => all-trans-18-Hydroxyretinoic acid. Retinoate + [Reduced NADPH---hemoprotein reductase] + Oxygen <=> all-trans-18-Hydroxyretinoic acid + [Oxidized NADPH---hemoprotein reductase] + H2O (R08390, EC 1.14.14.1, 1.14.14.-). Catalysed by cytochrome P450 family 2 subfamily C: 128967951; cytochrome P450 family 3 subfamily A: 128974291; cytochrome P450 family 26 subfamily A: 128967973; cytochrome P450 family 26 subfamily B: 128974834; cytochrome P450 family 26 subfamily C: 128968141.
  Retinoate => all-trans-5,6-Epoxyretinoic acid. Retinoate + NADPH + H+ + Oxygen <=> all-trans-5,6-Epoxyretinoic acid + NADP+ + H2O (R08391, EC 1.14.14.1). Catalysed by cytochrome P450 family 3 subfamily A: 128974291.
  Retinoate => all-trans-4-Hydroxyretinoic acid. Retinoate + [Reduced NADPH---hemoprotein reductase] + Oxygen <=> all-trans-4-Hydroxyretinoic acid + [Oxidized NADPH---hemoprotein reductase] + H2O (R08392, EC 1.14.14.1, 1.14.14.-). Catalysed by cytochrome P450 family 2 subfamily C: 128967951; cytochrome P450 family 2 subfamily W1: 128974693; cytochrome P450 family 3 subfamily A: 128974291; cytochrome P450 family 26 subfamily A: 128967973; cytochrome P450 family 26 subfamily B: 128974834; cytochrome P450 family 26 subfamily C: 128968141.
  Retinal => Retinoate. Retinal + Oxygen + H2O <=> Retinoate + Hydrogen peroxide (R02125, EC 1.2.3.1). Catalysed by aldehyde oxidase: AOX1 (128966867).
  11-cis-Retinal <=> 11-cis-Retinol. 11-cis-Retinol + NAD+ <=> 11-cis-Retinal + NADH + H+ (R03048, EC 1.1.1.-). Catalysed by retinol dehydrogenase 10: RDH10 (128970277).
  11-cis-Retinal <=> 11-cis-Retinol. 11-cis-Retinol + NADP+ <=> 11-cis-Retinal + NADPH + H+ (R08380, EC 1.1.1.-). Catalysed by retinol dehydrogenase 10: RDH10.
  9-cis-Retinal => 9-cis-Retinoic acid. 9-cis-Retinal + Oxygen + H2O <=> 9-cis-Retinoic acid + Hydrogen peroxide (R08384, EC 1.2.3.1). Catalysed by aldehyde oxidase: AOX1.
  9-cis-Retinal => 9-cis-Retinoic acid. 9-cis-Retinal + NAD+ + H2O <=> 9-cis-Retinoic acid + NADH + H+ (R08385, EC 1.2.1.36). Catalysed by retinal dehydrogenase: ALDH1A3, ALDH1A2, ALDH1A1.
  Retinol <=> Retinal. Retinol + NAD+ <=> Retinal + NADH + H+ (R02124, EC 1.1.1.1, 1.1.1.105). Catalysed by S-(hydroxymethyl)glutathione dehydrogenase / alcohol dehydrogenase: 128968697; dehydrogenase/reductase SDR family member 7C: DHRS7C (128980420).
  Retinyl ester => Retinol. Retinyl palmitate + H2O <=> Retinol + Hexadecanoic acid (R02368, EC 3.1.1.-). Catalysed by patatin-like phospholipase domain-containing protein 4: PNPLA4 (128971446).
  Retinol <=> Retinal. Retinol + NADP+ <=> Retinal + NADPH + H+ (R08379, EC 1.1.1.-). Catalysed by retinol dehydrogenase 8: 128969560, RDH8 (128978851); retinol dehydrogenase 10: RDH10.
  Retinyl ester => 11-cis-Retinol. Retinyl ester + H2O <=> 11-cis-Retinol + Fatty acid (R08388, EC 3.1.1.64). Catalysed by retinoid isomerohydrolase / lutein isomerase: RPE65 (128969253).
